Organism: Chryseobacterium oleae. Proteins placed by automatic annotation (unreviewed entries).

Member: apolipoprotein N-acyltransferase (EC 2.3.1.269). Genes: lnt (SAMN05421594_1368, A0A1I4WP71)
  N-terminal S-1,2-diacyl-sn-glyceryl-L-cysteinyl-[lipoprotein] + a glycerophospholipid = N-acyl-S-1,2-diacyl-sn-glyceryl-L-cysteinyl-[lipoprotein] + a 2-acyl-sn-glycero-3-phospholipid + H(+) [RHEA:48228]

Pathway: lipoprotein biosynthesis (N-acyl transfer) (protein modification) in Chryseobacterium oleae.
